# Arginine biosynthesis - Pelodictyon phaeoclathratiforme
KEGG pathway pph00220
Organism: Pelodictyon phaeoclathratiforme (Prokaryotes > Bacteria > Chlorobiota > Pelodictyon)
Derived from the reference map by orthology, which does not show that the pathway is active here.
Class: Metabolism > Amino acid metabolism

## Ornithine biosynthesis, glutamate => ornithine (module M00028, complete in this genome)
Step 1: L-Glutamate => N-Acetyl-L-glutamate. Acetyl-CoA + L-Glutamate <=> CoA + N-Acetyl-L-glutamate (R00259, EC 2.3.1.1). Catalysed by amino-acid N-acetyltransferase: Ppha_0253; glutamate N-acetyltransferase / amino-acid N-acetyltransferase: Ppha_1382.
Step 2: N-Acetyl-L-glutamate => N-Acetyl-L-glutamate 5-phosphate. ATP + N-Acetyl-L-glutamate <=> ADP + N-Acetyl-L-glutamate 5-phosphate (R02649, EC 2.7.2.8). Catalysed by acetylglutamate kinase: Ppha_1381.
Step 3: N-Acetyl-L-glutamate 5-phosphate => N-Acetyl-L-glutamate 5-semialdehyde. N-Acetyl-L-glutamate 5-semialdehyde + Orthophosphate + NADP+ <=> N-Acetyl-L-glutamate 5-phosphate + NADPH + H+ (R03443, EC 1.2.1.38). Catalysed by N-acetyl-gamma-glutamyl-phosphate reductase: Ppha_1383.
Step 4: N-Acetyl-L-glutamate 5-semialdehyde => N-Acetylornithine. N-Acetylornithine + 2-Oxoglutarate <=> N-Acetyl-L-glutamate 5-semialdehyde + L-Glutamate (R02283, EC 2.6.1.11). Catalysed by acetylornithine/N-succinyldiaminopimelate aminotransferase: Ppha_0734.
Step 5: N-Acetylornithine <=> L-Ornithine. N-Acetylornithine + L-Glutamate <=> L-Ornithine + N-Acetyl-L-glutamate (R02282, EC 2.3.1.35). Catalysed by glutamate N-acetyltransferase / amino-acid N-acetyltransferase: Ppha_1382.

## Arginine biosynthesis, ornithine => arginine (module M00844, complete in this genome)
Step 1: Carbamoyl phosphate + L-Ornithine => L-Citrulline. Carbamoyl phosphate + L-Ornithine <=> Orthophosphate + L-Citrulline (R01398, EC 2.1.3.3). Catalysed by ornithine carbamoyltransferase: Ppha_1380.
Step 2: L-Citrulline + L-Aspartate => N-(L-Arginino)succinate. ATP + L-Citrulline + L-Aspartate <=> AMP + Diphosphate + N-(L-Arginino)succinate (R01954, EC 6.3.4.5). Catalysed by argininosuccinate synthase: Ppha_1378.
Step 3: N-(L-Arginino)succinate => L-Arginine + Fumarate. N-(L-Arginino)succinate <=> Fumarate + L-Arginine (R01086, EC 4.3.2.1). Catalysed by argininosuccinate lyase: Ppha_1367.

## Ornithine-ammonia cycle (module M00978, partly present)
Step 1: Ammonia => L-Glutamine. ATP + L-Glutamate + Ammonia <=> ADP + Orthophosphate + L-Glutamine (R00253, EC 6.3.1.2). Catalysed by glutamine synthetase: Ppha_1767.
Step 2: L-Glutamine => Carbamoyl phosphate. 2 ATP + L-Glutamine + HCO3- + H2O <=> 2 ADP + Orthophosphate + L-Glutamate + Carbamoyl phosphate (R00575, EC 6.3.5.5). Catalysed by carbamoyl-phosphate synthase large subunit: Ppha_0649, Ppha_0725; carbamoyl-phosphate synthase small subunit: Ppha_0218.
Step 3: Carbamoyl phosphate => L-Citrulline. Reaction R01398 (Ppha_1380), as in step 1 of module M00844.
Step 4: L-Citrulline => N-(L-Arginino)succinate. Reaction R01954 (Ppha_1378), as in step 2 of module M00844.
Step 5: N-(L-Arginino)succinate => L-Arginine. Reaction R01086 (Ppha_1367), as in step 3 of module M00844.
Step 6: L-Arginine => CO2 + Ammonia. Reaction R13308. No gene is listed for this step.

## Further reactions
- L-Glutamine => Ammonia. L-Glutamine + H2O <=> L-Glutamate + Ammonia (R00256, EC 3.5.1.2, 6.3.5.5). Catalysed by carbamoyl-phosphate synthase large subunit: Ppha_0649, Ppha_0725; carbamoyl-phosphate synthase small subunit: Ppha_0218; phosphoribosylformylglycinamidine synthase subunit PurQ / glutaminase: Ppha_1625.
- 2-Oxoglutarate => L-Glutamate. L-Aspartate + 2-Oxoglutarate <=> Oxaloacetate + L-Glutamate (R00355, EC 2.6.1.1). Catalysed by aspartate aminotransferase: Ppha_1193.

## Compounds on the reference map, across all species
CO2; Ammonia; L-Glutamate; 2-Oxoglutarate; L-Aspartate; L-Arginine; L-Glutamine; L-Ornithine; Urea; Fumarate; Carbamoyl phosphate; HCO3-; L-Citrulline; N-Acetylornithine; N-Acetyl-L-glutamate; Urea-1-carboxylate; N-Acetyl-L-glutamate 5-semialdehyde; N-(L-Arginino)succinate; N-Acetyl-L-glutamate 5-phosphate; N-Acetyl-L-citrulline; LysW-L-glutamate; LysW-L-glutamyl 5-phosphate; LysW-L-glutamate 5-semialdehyde; LysW-L-ornithine

## Modules complete in this genome
- Ornithine biosynthesis, glutamate => ornithine (M00028)
- Arginine biosynthesis, ornithine => arginine (M00844)

## Related pathways
- Citrate cycle (TCA cycle); Pyrimidine metabolism; Alanine, aspartate and glutamate metabolism; Arginine and proline metabolism; D-Amino acid metabolism; Nitrogen metabolism
